thioredoxin pathway

Organism: Zea mays CML247
Source: MaizeGDB_E2P2_CML247 E2P2 pathway table (computationally predicted pathway/genome database)

Reaction steps:
1. an oxidized thioredoxin + NADPH + H+ => a reduced thioredoxin + NADP+ (EC 1.8.1.9; THIOREDOXIN-REDUCT-NADPH-RXN)
   enzyme: thioredoxin-disulfide reductase (NADPH), encoded by Zm00023ab004900, Zm00023ab039970, Zm00023ab066770, Zm00023ab079890, Zm00023ab087010, Zm00023ab135330, Zm00023ab135340, Zm00023ab180420, Zm00023ab207420, Zm00023ab216660, Zm00023ab249410, Zm00023ab254750, Zm00023ab256340, Zm00023ab259940, Zm00023ab266560, Zm00023ab290000, Zm00023ab308500, Zm00023ab339200, Zm00023ab400050
   follows step 2
2. a reduced thioredoxin + an oxidized electron carrier => an oxidized thioredoxin + a reduced two electron carrier (THIOREDOXIN-RXN)
   no enzyme is linked to this step in the database

Genes (19): Zm00023ab004900, Zm00023ab039970, Zm00023ab066770, Zm00023ab079890, Zm00023ab087010, Zm00023ab135330, Zm00023ab135340, Zm00023ab180420, Zm00023ab207420, Zm00023ab216660, Zm00023ab249410, Zm00023ab254750, Zm00023ab256340, Zm00023ab259940, Zm00023ab266560, Zm00023ab290000, Zm00023ab308500, Zm00023ab339200, Zm00023ab400050

Identifier: THIOREDOX-PWY
Pathway class: Reductant Biosynthesis
Evidence in the reference record: experimental

Summary (from the reference record of this pathway):
General background: Thioredoxins are ubiquitous small proteins, i.e. thiol:disulfide oxidoreductases, which contain a reactive disulfide bridge. Therefore reduced thioredoxins have the ability to regulate a vast number of physiological functions by reducing disulfide bridges on target proteins. The so oxidized thiredoxins are then reduced back by thioredoxin reductases; the cyclic process referred to as thioredoxin system [PMID 15012197]. Thioredoxins are found in different cellular components such as cytosol (TRXh), mitochondria and chloroplasts (TRXm, f, x and y). Those thioredoxins are reduced by different electron donor systems; the chloroplastic thioredoxins using ferredoxin and the cytosolic/mitochondrial thioredoxins NADPH as electron source [PMID 15642341]. About the pathway: Two genes (NTRA, NTRB) encoding cytosolic and mitochondrial isoforms of thioredoxin disulfide reductase have been identified and partially characterized in Arabidopsis thaliana [PMID 8308900]. Using knock-out mutants of Arabidopsis the two genes have been shown to both express two splice variants each, encoding for cytosolic and mitochondrial isoforms. The results indicate that NTRA codes mainly for the cytosolic isoform and NTRB represents the major mitochondrial form [PMID 8308900] [PMID 15642341]. Recently a third isoform NTRC has been identified in rice which counterpart in Arabidopsis thaliana appears to be involved in plant protection against oxidative stress [PMID 15292215].
